Reactions with no subsystem in Paracoccus aminovorans HPD 2
Subsystem of EMBL GEMs Paracoccus aminovorans HPD 2, a genome-scale metabolic model of Paracoccus aminovorans HPD 2. It holds 16 reactions and 12 genes.

1. Alcohol dehydrogenase (propanol), EC 1.1.1.202
   NAD+ + 1-Propanol <-> H+ + NADH + Propanal  (cytosol)
   Genes: WP_062561799.1

2. Arsenate reductase (thioredoxin), EC 1.20.4.4
   Arsenate + Reduced thioredoxin -> Arsenite + H2O + Oxidized thioredoxin  (cytosol)
   Genes: WP_062563657.1

3. Oxygen Independent coproporphyrinogen-III oxidase
   2 S-Adenosyl-L-methionine + Coproporphyrinogen III + 2 NADPH + 2 Ferredoxin (oxidized form 4:2) -> 2 CO2 + 2 5'-Deoxyadenosine + 2 H+ + 2 L-Methionine + 2 NADP+ + Protoporphyrinogen IX + 2 Ferredoxin (reduced form 4:2)  (cytosol)
   Genes: WP_062563210.1

4. Biomass reaction
   0.000215957 10-Formyltetrahydrofolate + 0.497466 L-Alanine + 0.000215957 S-Adenosyl-L-methionine + 0.286451 L-Arginine + 0.233442 L-Asparagine + 0.233442 L-Aspartate + 52.4155 ATP + 0.00504062 Calcium + 0.00504062 Chloride + 0.000557809 CoA + 9.68419e-05 Co2+ + 0.129292 CTP + 0.000686609 Cu2+ + 0.0886878 L-Cysteine + 0.0253397 DATP + 0.0261638 DCTP + 0.0261638 DGTP + 0.0253397 DTTP + 0.000215957 FAD + 0.00650293 Fe2+ + 0.00756142 Fe3+ + 0.254849 L-Glutamine + 0.254849 L-Glutamate + 0.59329 Glycine + 0.208303 GTP + 47.0666 H2O + 0.0917461 L-Histidine + 0.281354 L-Isoleucine + 0.189029 Potassium + 0.436303 L-Leucine + 0.332324 L-Lysine + 0.148832 L-Methionine + 0.00840103 Magnesium + 0.000215957 5,10-Methylenetetrahydrofolate + 0.000669178 Mn2+ + 9.68419e-05 Menaquinol 8 + 0.00177318 NAD+ + 0.000432883 NADP+ + 0.179414 L-Phenylalanine + 0.214074 L-Proline + 0.000215957 Pyridoxal 5'-phosphate + 0.000215957 Riboflavin + 0.208977 L-Serine + 0.004201 Sulfate + 0.000215957 5,6,7,8-Tetrahydrofolate + 0.000215957 Thiamine diphosphate + 0.245675 L-Threonine + 0.0550478 L-Tryptophan + 0.133541 L-Tyrosine + 0.0968419 Undecaprenyl-diphospho-N-acetylmuramoyl-(N-acetylglucosamine)-L-ala-D-glu-meso-2,6-diaminopimeloyl-D-ala-D-ala + 0.139553 UTP + 0.409798 L-Valine + 0.000330231 Zinc -> 52.2462 ADP + 52.2462 H+ + 52.242 Phosphate + 0.749462 Diphosphate  (cytosol)

5. 3 hydroxyacyl CoA dehydratase  3 hydroxydodecanoyl CoA
   (S)-3-Hydroxydodecanoyl-CoA <-> H2O + Trans Dodec 2 enoyl CoA  (cytosol)
   Genes: WP_010397867.1

6. NAD(P)H-flavin oxidoreductase, EC 1.5.1.39
   Reduced FMN + NADP+ -> FMN + H+ + NADPH  (cytosol)
   Genes: WP_062563900.1 or WP_082724884.1

7. Glutaredoxin reductase, EC 1.8.4.2
   Glutaredoxin (oxidized) + 2 Reduced glutathione -> Glutaredoxin (reduced) + Oxidized glutathione  (cytosol)
   Genes: WP_062562271.1

8. SCYSSL
   2 Reduced glutathione + S-Sulfo-L-cysteine <-> L-Cysteine + Oxidized glutathione + H+ + Sulfite  (cytosol)

9. 3 hydroxyacyl CoA dehydrogenase  acetoacetyl CoA
   Acetoacetyl-CoA + H+ + NADH <-> NAD+ + S 3 Hydroxybutyryl CoA  (cytosol)
   Genes: WP_062561412.1

10. 3 hydroxyacyl CoA dehydratase  3 hydroxybutanoyl CoA
   S 3 Hydroxybutyryl CoA <-> Crotonoyl-CoA + H2O  (cytosol)
   Genes: WP_010397867.1

11. 2-hydroxyhepta-2,4-diene-1,7-dioate isomerase
   2-Hydroxyhepta-2-4-dienedioate <-> 2-Oxohept-3-ene-1,7-dioate  (cytosol)

12. Acetohydroxy acid isomeroreductase, EC 1.1.1.86
   (S)-2-Acetolactate + H+ + NADPH -> (R)-2,3-Dihydroxy-3-methylbutanoate + NADP+  (cytosol)
   Genes: WP_062560891.1

13. 3-ketoacyl-CoA thiolase, EC 2.3.1.9
   3-Oxohexanoyl-CoA + CoA -> Acetyl-CoA + Butanoyl-CoA  (cytosol)
   Genes: WP_062562663.1

14. Hydroxymethylglutaryl CoA synthase (ir), EC 2.3.3.10
   Acetoacetyl-CoA + Acetyl-CoA + H2O -> CoA + H+ + Hydroxymethylglutaryl CoA  (cytosol)

15. Phosphoglycerate kinase
   3-Phospho-D-glyceroyl phosphate + ADP <-> 3-Phospho-D-glycerate + ATP  (cytosol)
   Genes: WP_062563727.1

16. Phosphonate hydrogenase (periplasm)
   H2O + Phosphonate -> H2 + Phosphate  (periplasm)
   Genes: WP_082724905.1